Organism: Flavobacterium phragmitis. Proteins placed by automatic annotation (unreviewed entries).

Member: glutathione gamma-glutamate hydrolase (EC 3.4.19.13); gamma-glutamyltransferase (EC 2.3.2.2). Genes: SAMN05216297_105150 (A0A1I1Q8F6)
  an S-substituted glutathione + H2O = an S-substituted L-cysteinylglycine + L-glutamate [RHEA:59468]
  an N-terminal (5-L-glutamyl)-[peptide] + an alpha-amino acid = 5-L-glutamyl amino acid + an N-terminal L-alpha-aminoacyl-[peptide] [RHEA:23904]
  glutathione + H2O = L-cysteinylglycine + L-glutamate [RHEA:28807]

Pathway: glutathione metabolism (sulfur metabolism) in Flavobacterium phragmitis.
